A KEGG organism pathway
Organism: Nocardioidaceae bacterium TYQ2 (Prokaryotes > Bacteria > Actinomycetota > unclassified Nocardioidaceae)
Derived from the reference map by orthology, which does not show that the pathway is active here.

## Reaction sequence 1
(1) Nitrate <=> Nitrite. Nitrite + Acceptor + H2O <=> Nitrate + Reduced acceptor (R00798, EC 1.7.99.-). Catalysed by assimilatory nitrate reductase electron transfer subunit: KLP28_06250; assimilatory nitrate reductase catalytic subunit: KLP28_06245.
(2) Nitrite => Ammonia. Ammonia + 3 NAD+ + 2 H2O <=> Nitrite + 3 NADH + 3 H+ (R00787, EC 1.7.1.15). Catalysed by nitrite reductase (NADH) large subunit: nirB (KLP28_06255); nitrite reductase (NADH) small subunit: nirD (KLP28_06260).

## Further reactions
- Ammonia => L-Glutamine. ATP + L-Glutamate + Ammonia <=> ADP + Orthophosphate + L-Glutamine (R00253, EC 6.3.1.2). Catalysed by glutamine synthetase: glnA (KLP28_02795), KLP28_03080.
- L-Glutamate <=> Ammonia. L-Glutamate + NAD+ + H2O <=> 2-Oxoglutarate + Ammonia + NADH + H+ (R00243, EC 1.4.1.2). Catalysed by glutamate dehydrogenase: KLP28_10665.
- L-Glutamate <=> Ammonia. L-Glutamate + NADP+ + H2O <=> 2-Oxoglutarate + Ammonia + NADPH + H+ (R00248, EC 1.4.1.13). Catalysed by glutamate synthase (NADPH) large chain: gltB (KLP28_01925); glutamate synthase (NADPH) small chain: KLP28_01920.
- L-Glutamine => L-Glutamate. 2 L-Glutamate + NADP+ <=> L-Glutamine + 2-Oxoglutarate + NADPH + H+ (R00114, EC 1.4.1.13). Catalysed by glutamate synthase (NADPH) large chain: gltB; glutamate synthase (NADPH) small chain: KLP28_01920.
- CO2 => HCO3-. HCO3- + H+ <=> CO2 + H2O (R10092, EC 4.2.1.1). Catalysed by carbonic anhydrase: KLP28_15045.
- 2-Nitropropane => Nitrite. Ethylnitronate + Oxygen + Reduced FMN <=> Acetaldehyde + Nitrite + FMN + H2O (R00025, EC 1.13.12.16). Catalysed by nitronate monooxygenase: KLP28_13785.
- Nitrile => Ammonia. Nitrile + 2 H2O <=> Carboxylate + Ammonia (R00540, EC 3.5.5.1). Catalysed by nitrilase: KLP28_17240.

## Other genes on the map
- KLP28_06240: MFS transporter [K02575]

The pathway described above: Nitrogen metabolism - Nocardioidaceae bacterium TYQ2
KEGG pathway nbt00910
Class: Metabolism > Energy metabolism

The biological process of the nitrogen cycle is a complex interplay among different microorganisms catalyzing different reactions, where nitrogen is found in various oxidation states ranging from +5 in nitrate to -3 in ammonia. The core nitrogen cycle involves four reduction pathways and two oxidation pathways. Nitrogen fixation is the process of reducing atmospheric molecular nitrogen to ammonia, a biologically useful reduced form incorporated into amino acids and other vital compounds. The ability of fixing atmospheric nitrogen by the nitrogenase enzyme complex is present in restricted prokaryotes (diazotrophs). The other reduction pathways are assimilatory nitrate reduction and dissimilatory nitrate reduction both for conversion to ammonia, and denitrification. Denitrification is a respiration in which nitrate or nitrite is reduced as a terminal electron acceptor under low oxygen or anoxic conditions, producing gaseous nitrogen compounds (N2, NO and N2O) to the atmosphere. The two oxidation pathways are nitrification and anaerobic ammonium oxidation (anammox). Nitrification is the oxidation of ammonia (NH3) with oxygen into nitrite followed by the oxidation of nitrite into nitrate. The first step is performed by ammonia-oxidizing microorganisms (e.g., Nitrosomonas and Nitrosococcus) and the second step by nitrite-oxidizing microorganisms (e.g., Nitrobacter). Anammox is a biochemical process of oxidizing ammonium (NH4+) into dinitrogen gas (N2) using nitrite as an electron acceptor. It occurs in the anammoxosome, a membrane bound compartment inside the cytoplasm, of anammox bacteria (e.g., Planctomycetes).
